Glutathione metabolism in Oryzias javanicus

Class: Sulfur metabolism. Proteins placed by automatic annotation (unreviewed entries).

Member: glutathione gamma-glutamate hydrolase (EC 3.4.19.13); gamma-glutamyltransferase (EC 2.3.2.2). Genes: OJAV_G00041940 (A0A437DD07)
  glutathione + H2O = L-cysteinylglycine + L-glutamate [RHEA:28807]
  an N-terminal (5-L-glutamyl)-[peptide] + an alpha-amino acid = 5-L-glutamyl amino acid + an N-terminal L-alpha-aminoacyl-[peptide] [RHEA:23904]
  an S-substituted glutathione + H2O = an S-substituted L-cysteinylglycine + L-glutamate [RHEA:59468]
Member: glutathione gamma-glutamate hydrolase (EC 3.4.19.13); gamma-glutamyltransferase (EC 2.3.2.2). Genes: OJAV_G00093070 (A0A3S2M606), OJAV_G00066590 (A0A437D613)
  glutathione + H2O = L-cysteinylglycine + L-glutamate [RHEA:28807]
  an S-substituted glutathione + H2O = an S-substituted L-cysteinylglycine + L-glutamate [RHEA:59468]
  an N-terminal (5-L-glutamyl)-[peptide] + an alpha-amino acid = 5-L-glutamyl amino acid + an N-terminal L-alpha-aminoacyl-[peptide] [RHEA:23904]
Member: glutathione gamma-glutamate hydrolase (EC 3.4.19.13); gamma-glutamyltransferase (EC 2.3.2.2). Genes: OJAV_G00119770 (A0A437CSC7)
  an S-substituted glutathione + H2O = an S-substituted L-cysteinylglycine + L-glutamate [RHEA:59468]
  an N-terminal (5-L-glutamyl)-[peptide] + an alpha-amino acid = 5-L-glutamyl amino acid + an N-terminal L-alpha-aminoacyl-[peptide] [RHEA:23904]
  glutathione + H2O = L-cysteinylglycine + L-glutamate [RHEA:28807]
Member: glutathione gamma-glutamate hydrolase (EC 3.4.19.13); gamma-glutamyltransferase (EC 2.3.2.2). Genes: OJAV_G00093090 (A0A3S2PAI0)
  an S-substituted glutathione + H2O = an S-substituted L-cysteinylglycine + L-glutamate [RHEA:59468]
  glutathione + H2O = L-cysteinylglycine + L-glutamate [RHEA:28807]
  an N-terminal (5-L-glutamyl)-[peptide] + an alpha-amino acid = 5-L-glutamyl amino acid + an N-terminal L-alpha-aminoacyl-[peptide] [RHEA:23904]
